Chromatin organisation > nucleosome remodeling > ISWI chromatin remodeling complexes > ISWI-CDM complex > component DDP
Cardamine hirsuta, MapMan bin assignment (PLAZA 5.0)

Identifier: 12.4.2.2.1
Parent bin: Chromatin organisation > nucleosome remodeling > ISWI chromatin remodeling complexes > ISWI-CDM complex

Genes assigned to this bin (2):
- CARHR190830
- CARHR200700
